Protein modification > protein folding > protein folding catalyst (FKBP)
Anthoceros agrestis, MapMan bin assignment (PLAZA 5.0)

Identifier: 18.13.2
Parent bin: Protein modification > protein folding

Genes assigned to this bin (17):
- AagrBONN_evm.TU.Sc2ySwM_117.2045
- AagrBONN_evm.TU.Sc2ySwM_117.2788
- AagrBONN_evm.TU.Sc2ySwM_228.1432
- AagrBONN_evm.TU.Sc2ySwM_228.199
- AagrBONN_evm.TU.Sc2ySwM_228.2678
- AagrBONN_evm.TU.Sc2ySwM_228.5704
- AagrBONN_evm.TU.Sc2ySwM_228.5810
- AagrBONN_evm.TU.Sc2ySwM_228.5812
- AagrBONN_evm.TU.Sc2ySwM_340.172
- AagrBONN_evm.TU.Sc2ySwM_344.1577
- AagrBONN_evm.TU.Sc2ySwM_344.182
- AagrBONN_evm.TU.Sc2ySwM_344.2066
- AagrBONN_evm.TU.Sc2ySwM_344.2743
- AagrBONN_evm.TU.Sc2ySwM_344.3862
- AagrBONN_evm.TU.Sc2ySwM_362.666
- AagrBONN_evm.TU.Sc2ySwM_368.1220
- AagrBONN_evm.TU.Sc2ySwM_368.219
